ecModel_batch_curated (Yeast-Species-GEMs, ec_Kluyveromyces_lactis_GEM): Biosynthesis of unsaturated fatty acids
Organism: Kluyveromyces lactis
83 reactions and 9 genes.

- 3-oxooctadecanoyl-CoA + CoA → acetyl-CoA + palmitoyl-CoA in the peroxisome. acetyl-CoA C-acyltransferase (palmitoyl-CoA) (EC 2.3.1.16), encoded by POT1.
- H2O + palmitoyl-CoA → CoA + H+ + palmitate in the peroxisome. peroxisomal acyl-CoA thioesterase (EC 3.1.2.2), encoded by TES1.
- oxygen [peroxisome] + palmitoyl-CoA [peroxisome] + 3.5613e-06 prot_Q6CKK7 [cytoplasm] → hexadec-2-enoyl-CoA [peroxisome] + hydrogen peroxide [peroxisome]. acyl-CoA oxidase (hexadecanoyl-CoA) (No1), encoded by POX1.
- 3-oxohexacosanoyl-CoA + CoA → acetyl-CoA + tetracosanoyl-CoA in the peroxisome. acetyl-CoA C-acyltransferase (tetracosanoyl-CoA) (EC 2.3.1.16), encoded by POT1.
- oxygen [peroxisome] + tetracosanoyl-CoA [peroxisome] + 3.2337e-05 prot_Q6CKK7 [cytoplasm] → hydrogen peroxide [peroxisome] + trans-tetracos-2-enoyl-CoA [peroxisome]. acyl-CoA oxidase (tetracosanoyl-CoA) (No1), encoded by POX1.
- 3-oxopalmitoyl-CoA + CoA → acetyl-CoA + myristoyl-CoA in the peroxisome. acetyl-CoA C-acyltransferase (myristoyl-CoA) (EC 2.3.1.16), encoded by POT1.
- H2O + myristoyl-CoA → CoA + H+ + myristate in the peroxisome. peroxisomal acyl-CoA thioesterase (EC 3.1.2.2), encoded by TES1.
- myristoyl-CoA [peroxisome] + oxygen [peroxisome] + 3.2337e-05 prot_Q6CKK7 [cytoplasm] → hydrogen peroxide [peroxisome] + trans-tetradec-2-enoyl-CoA [peroxisome]. acyl-CoA oxidase (tetradecanoyl-CoA) (No1), encoded by POX1.
- 3-oxotetradecanoyl-CoA + CoA → acetyl-CoA + lauroyl-CoA in the peroxisome. acetyl-CoA C-acyltransferase (lauroyl-CoA) (EC 2.3.1.16), encoded by POT1.
- H2O + lauroyl-CoA → CoA + H+ + laurate in the peroxisome. peroxisomal acyl-CoA thioesterase (EC 3.1.2.2), encoded by TES1.
- lauroyl-CoA [peroxisome] + oxygen [peroxisome] + 3.2337e-05 prot_Q6CKK7 [cytoplasm] → hydrogen peroxide [peroxisome] + trans-dodec-2-enoyl-CoA [peroxisome]. acyl-CoA oxidase (dodecanoyl-CoA) (No1), encoded by POX1.
- 3-oxodecanoyl-CoA + CoA → acetyl-CoA + octanoyl-CoA in the peroxisome. acetyl-CoA C-acyltransferase (octanoyl-CoA) (EC 2.3.1.16), encoded by POT1.
- H2O + octanoyl-CoA → CoA + H+ + octanoate in the peroxisome. peroxisomal acyl-CoA thioesterase (EC 3.1.2.2), encoded by TES1.
- octanoyl-CoA [peroxisome] + oxygen [peroxisome] + 8.0051e-05 prot_Q6CKK7 [cytoplasm] → hydrogen peroxide [peroxisome] + trans-oct-2-enoyl-CoA [peroxisome]. acyl-CoA oxidase (octanoyl-CoA) (No1), encoded by POX1.
- 3-oxolauroyl-CoA + CoA → acetyl-CoA + decanoyl-CoA in the peroxisome. acetyl-CoA C-acyltransferase (decanoyl-CoA) (EC 2.3.1.16), encoded by POT1.
- decanoyl-CoA + H2O → CoA + decanoate + H+ in the peroxisome. peroxisomal acyl-CoA thioesterase (EC 3.1.2.2), encoded by TES1.
- decanoyl-CoA [peroxisome] + oxygen [peroxisome] + 0.00018155 prot_Q6CKK7 [cytoplasm] → hydrogen peroxide [peroxisome] + trans-dec-2-enoyl-CoA [peroxisome]. acyl-CoA oxidase (decanoyl-CoA) (No1), encoded by POX1.
- H+ + NADPH + acetoacetyl-ACP → NADP(+) + 3-hydroxybutanoyl-ACP in the mitochondrion. 3-oxoacyl-ACP reductase (3-hydroxybutanoyl-ACP) (EC 1.1.1.100), encoded by OAR1.
- H+ + NADPH + 3-oxo-hexanoyl-ACP → NADP(+) + 3-hydroxyhexanoyl-ACP in the mitochondrion. 3-oxoacyl-ACP reductase (3-hydroxyhexanoyl-ACP) (EC 1.1.1.100), encoded by OAR1.
- H+ + NADPH + 3-oxo-octanoyl-ACP → NADP(+) + 3-hydroxyoctanoyl-ACP in the mitochondrion. 3-oxoacyl-ACP reductase (3-hydroxyoctanoyl-ACP) (EC 1.1.1.100), encoded by OAR1.
- H2O + palmitoleoyl-CoA(4-) → CoA + H+ + palmitoleate in the peroxisome. peroxisomal acyl-CoA thioesterase (16:1) (EC 3.1.2.2), encoded by TES1.
- H2O + oleoyl-CoA → CoA + H+ + oleate in the peroxisome. peroxisomal acyl-CoA thioesterase (18:1) (EC 3.1.2.2), encoded by TES1.
- CoA + acetoacetyl-CoA → 2 acetyl-CoA in the peroxisome. acetyl-CoA C-acyltransferase (acetyl-CoA) (EC 2.3.1.16), encoded by POT1.
- CoA + 3-oxohexanoyl-CoA → acetyl-CoA + butanoyl-CoA in the peroxisome. acetyl-CoA C-acyltransferase (butanoyl-CoA) (EC 2.3.1.16), encoded by POT1.
- H2O + butanoyl-CoA → CoA + H+ + butyrate in the peroxisome. peroxisomal acyl-CoA thioesterase (4:0) (EC 3.1.2.2), encoded by TES1.
- oxygen [peroxisome] + butanoyl-CoA [peroxisome] + 3.2337e-05 prot_Q6CKK7 [cytoplasm] → hydrogen peroxide [peroxisome] + but-2-enoyl-CoA [peroxisome]. acyl-CoA oxidase (butanoyl-CoA) (No1), encoded by POX1.
- CoA + 3-oxooctanoyl-CoA → acetyl-CoA + hexanoyl-CoA in the peroxisome. acetyl-CoA C-acyltransferase (hexanoyl-CoA) (EC 2.3.1.16), encoded by POT1.
- H2O + hexanoyl-CoA → CoA + H+ + hexanoate in the peroxisome. peroxisomal acyl-CoA thioesterase (6:0) (EC 3.1.2.2), encoded by TES1.
- oxygen [peroxisome] + hexanoyl-CoA [peroxisome] + 3.2337e-05 prot_Q6CKK7 [cytoplasm] → hydrogen peroxide [peroxisome] + trans-hex-2-enoyl-CoA [peroxisome]. acyl-CoA oxidase (hexanoyl-CoA) (No1), encoded by POX1.
- CoA + 3-oxoicosanoyl-CoA → acetyl-CoA + stearoyl-CoA in the peroxisome. acetyl-CoA C-acyltransferase (stearoyl-CoA) (EC 2.3.1.16), encoded by POT1.
- H2O + stearoyl-CoA → CoA + H+ + stearate in the peroxisome. peroxisomal acyl-CoA thioesterase (EC 3.1.2.2), encoded by TES1.
- oxygen [peroxisome] + stearoyl-CoA [peroxisome] + 3.2337e-05 prot_Q6CKK7 [cytoplasm] → hydrogen peroxide [peroxisome] + trans-octadec-2-enoyl-CoA [peroxisome]. acyl-CoA oxidase (octadecanoyl-CoA) (No1), encoded by POX1.
- CoA + 3-oxodocosanoyl-CoA → acetyl-CoA + icosanoyl-CoA in the peroxisome. acetyl-CoA C-acyltransferase (icosanoyl-CoA) (EC 2.3.1.16), encoded by POT1.
- oxygen [peroxisome] + icosanoyl-CoA [peroxisome] + 3.2337e-05 prot_Q6CKK7 [cytoplasm] → hydrogen peroxide [peroxisome] + trans-icos-2-enoyl-CoA [peroxisome]. acyl-CoA oxidase (icosanoyl-CoA) (No1), encoded by POX1.
- CoA + 3-oxotetracosanoyl-CoA → acetyl-CoA + docosanoyl-CoA in the peroxisome. acetyl-CoA C-acyltransferase (docosanoyl-CoA) (EC 2.3.1.16), encoded by POT1.
- oxygen [peroxisome] + docosanoyl-CoA [peroxisome] + 3.2337e-05 prot_Q6CKK7 [cytoplasm] → hydrogen peroxide [peroxisome] + trans-docos-2-enoyl-CoA [peroxisome]. acyl-CoA oxidase (docosanoyl-CoA) (No1), encoded by POX1.
- CoA + 3-oxo-cis-hexadec-9-enoyl-CoA → acetyl-CoA + cis-tetradec-7-enoyl-CoA in the peroxisome. acetyl-CoA C-acyltransferase (cis-tetradec-7-enoyl-CoA) (EC 2.3.1.16), encoded by POT1.
- oxygen [peroxisome] + cis-tetradec-7-enoyl-CoA [peroxisome] + 3.2337e-05 prot_Q6CKK7 [cytoplasm] → hydrogen peroxide [peroxisome] + trans-2,cis-7-tetradecadienoyl-CoA [peroxisome]. acyl-CoA oxidase (cis-tetradec-7-enoyl-CoA) (No1), encoded by POX1.
- CoA + 3-oxo-cis-tetradec-7-enoyl-CoA → acetyl-CoA + cis-dodec-5-enoyl-CoA in the peroxisome. acetyl-CoA C-acyltransferase (cis-dodec-5-enoyl-CoA) (EC 2.3.1.16), encoded by POT1.
- oxygen [peroxisome] + cis-dodec-5-enoyl-CoA [peroxisome] + 3.2337e-05 prot_Q6CKK7 [cytoplasm] → hydrogen peroxide [peroxisome] + trans-2,cis-5-dodecadienoyl-CoA [peroxisome]. acyl-CoA oxidase (cis-dodec-5-enoyl-CoA) (No1), encoded by POX1.
- CoA + 3-oxo-cis-dodec-5-enoyl-CoA → acetyl-CoA + cis-dec-3-enoyl-CoA in the peroxisome. acetyl-CoA C-acyltransferase (cis-dec-3-enoyl-CoA) (EC 2.3.1.16), encoded by POT1.
- CoA + 3-oxo-cis-octadec-9-enoyl-CoA → acetyl-CoA + cis-hexadec-7-enoyl-CoA in the peroxisome. acetyl-CoA C-acyltransferase (cis-hexadec-7-enoyl-CoA) (EC 2.3.1.16), encoded by POT1.
- oxygen [peroxisome] + cis-hexadec-7-enoyl-CoA [peroxisome] + 3.2337e-05 prot_Q6CKK7 [cytoplasm] → hydrogen peroxide [peroxisome] + trans-2,cis-7-hexadecadienoyl-CoA [peroxisome]. acyl-CoA oxidase (cis-hexadec-7-enoyl-CoA) (No1), encoded by POX1.
- CoA + 3-oxo-cis-hexadec-7-enoyl-CoA → acetyl-CoA + cis-tetradec-5-enoyl-CoA in the peroxisome. acetyl-CoA C-acyltransferase (cis-tetradec-5-enoyl-CoA) (EC 2.3.1.16), encoded by POT1.
- oxygen [peroxisome] + cis-tetradec-5-enoyl-CoA [peroxisome] + 3.2337e-05 prot_Q6CKK7 [cytoplasm] → hydrogen peroxide [peroxisome] + trans-2,cis-5-tetradecadienoyl-CoA [peroxisome]. acyl-CoA oxidase (cis-tetradec-5-enoyl-CoA) (No1), encoded by POX1.
- CoA + 3-oxo-cis-tetradec-5-enoyl-CoA → acetyl-CoA + cis-dodec-3-enoyl-CoA in the peroxisome. acetyl-CoA C-acyltransferase (cis-dodec-3-enoyl-CoA) (EC 2.3.1.16), encoded by POT1.
- hexacosanoyl-CoA [peroxisome] + oxygen [peroxisome] + 3.2337e-05 prot_Q6CKK7 [cytoplasm] → hydrogen peroxide [peroxisome] + trans-hexacos-2-enoyl-CoA [peroxisome]. acyl-CoA oxidase (hexacosanoyl-CoA) (No1), encoded by POX1.
- oxygen [peroxisome] + palmitoleoyl-CoA(4-) [peroxisome] + 3.2337e-05 prot_Q6CKK7 [cytoplasm] → hydrogen peroxide [peroxisome] + trans-2,cis-9-hexadecadienoyl-CoA [peroxisome]. acyl-CoA oxidase (palmitoleoyl-CoA) (No1), encoded by POX1.
- oleoyl-CoA [peroxisome] + oxygen [peroxisome] + 3.2337e-05 prot_Q6CKK7 [cytoplasm] → hydrogen peroxide [peroxisome] + trans-2,cis-9-octadecadienoyl-CoA [peroxisome]. acyl-CoA oxidase (oleoyl-CoA) (No1), encoded by POX1.
- H+ + NADPH + trans-tetradec-2-enoyl-CoA → myristoyl-CoA + NADP(+) in the endoplasmic reticulum membrane. trans-2-enoyl-CoA reductase (n-C14:0CoA) (EC 1.3.1.93), encoded by TSC13.
- H+ + NADPH + trans-hexadec-2-enoyl-CoA → palmitoyl-CoA + NADP(+) in the endoplasmic reticulum membrane. trans-2-enoyl-CoA reductase (n-C16:0CoA) (EC 1.3.1.93), encoded by TSC13.
- malonyl-CoA [endoplasmic reticulum membrane] + H+ [endoplasmic reticulum membrane] + palmitoyl-CoA [endoplasmic reticulum membrane] + 0.00010288 prot_Q6CUN5 [cytoplasm] → CO2 [endoplasmic reticulum membrane] + CoA [endoplasmic reticulum membrane] + 3-oxooctadecanoyl-CoA [endoplasmic reticulum membrane]. elongase II (3-oxooctadecanoyl-CoA) (No1), encoded by KLLA0_C03542g.
- H+ [endoplasmic reticulum membrane] + palmitoyl-CoA [endoplasmic reticulum membrane] + oxygen [endoplasmic reticulum membrane] + NADH [endoplasmic reticulum membrane] + 0.00055556 prot_Q6CUE2 [cytoplasm] → 2 H2O [endoplasmic reticulum membrane] + palmitoleoyl-CoA(4-) [endoplasmic reticulum membrane] + NAD [endoplasmic reticulum membrane]. palmitoyl-CoA desaturase (n-C16:0CoA -> n-C16:1CoA), ER membrane (No1), encoded by OLE1.
- H+ + NADPH + trans-octadec-2-enoyl-CoA → stearoyl-CoA + NADP(+) in the endoplasmic reticulum membrane. trans-2-enoyl-CoA reductase (n-C18:0CoA) (EC 1.3.1.93), encoded by TSC13.
- malonyl-CoA + H+ + stearoyl-CoA → pmet_r_2157 in the endoplasmic reticulum membrane. elongase II or III (3-oxoicosanoyl-CoA) (arm), encoded by KLLA0_C03542g or ELO3.
- 0.00010288 prot_Q6CUN5 [cytoplasm] + pmet_r_2157 [endoplasmic reticulum membrane] → CO2 [endoplasmic reticulum membrane] + CoA [endoplasmic reticulum membrane] + 3-oxoicosanoyl-CoA [endoplasmic reticulum membrane]. elongase II or III (3-oxoicosanoyl-CoA) (No1), encoded by KLLA0_C03542g.
- pmet_r_2157 [endoplasmic reticulum membrane] + 0.00010288 prot_Q6CW13 [cytoplasm] → CO2 [endoplasmic reticulum membrane] + CoA [endoplasmic reticulum membrane] + 3-oxoicosanoyl-CoA [endoplasmic reticulum membrane]. elongase II or III (3-oxoicosanoyl-CoA) (No2), encoded by ELO3.
- H+ [endoplasmic reticulum membrane] + stearoyl-CoA [endoplasmic reticulum membrane] + oxygen [endoplasmic reticulum membrane] + NADH [endoplasmic reticulum membrane] + 0.00079365 prot_Q6CUE2 [cytoplasm] → 2 H2O [endoplasmic reticulum membrane] + NAD [endoplasmic reticulum membrane] + oleoyl-CoA [endoplasmic reticulum membrane]. stearoyl-CoA desaturase (n-C18:0CoA -> n-C18:1CoA), ER membrane (No1), encoded by OLE1.
- H+ + NADPH + trans-icos-2-enoyl-CoA → icosanoyl-CoA + NADP(+) in the endoplasmic reticulum membrane. trans-2-enoyl-CoA reductase (n-C20:0CoA) (EC 1.3.1.93), encoded by TSC13.
- malonyl-CoA + H+ + icosanoyl-CoA → pmet_r_2158 in the endoplasmic reticulum membrane. elongase II or III (3-oxodocosanoyl-CoA) (arm), encoded by KLLA0_C03542g or ELO3.
- 0.00010288 prot_Q6CUN5 [cytoplasm] + pmet_r_2158 [endoplasmic reticulum membrane] → CO2 [endoplasmic reticulum membrane] + CoA [endoplasmic reticulum membrane] + 3-oxodocosanoyl-CoA [endoplasmic reticulum membrane]. elongase II or III (3-oxodocosanoyl-CoA) (No1), encoded by KLLA0_C03542g.
- 0.00010288 prot_Q6CW13 [cytoplasm] + pmet_r_2158 [endoplasmic reticulum membrane] → CO2 [endoplasmic reticulum membrane] + CoA [endoplasmic reticulum membrane] + 3-oxodocosanoyl-CoA [endoplasmic reticulum membrane]. elongase II or III (3-oxodocosanoyl-CoA) (No2), encoded by ELO3.
- H+ + NADPH + trans-docos-2-enoyl-CoA → docosanoyl-CoA + NADP(+) in the endoplasmic reticulum membrane. trans-2-enoyl-CoA reductase (n-C22:0CoA) (EC 1.3.1.93), encoded by TSC13.
- malonyl-CoA + H+ + docosanoyl-CoA → pmet_r_2159 in the endoplasmic reticulum membrane. elongase II or III (3-oxotetracosanoyl-CoA) (arm), encoded by KLLA0_C03542g or ELO3.
- 0.00010288 prot_Q6CUN5 [cytoplasm] + pmet_r_2159 [endoplasmic reticulum membrane] → CO2 [endoplasmic reticulum membrane] + CoA [endoplasmic reticulum membrane] + 3-oxotetracosanoyl-CoA [endoplasmic reticulum membrane]. elongase II or III (3-oxotetracosanoyl-CoA) (No1), encoded by KLLA0_C03542g.
- 0.00010288 prot_Q6CW13 [cytoplasm] + pmet_r_2159 [endoplasmic reticulum membrane] → CO2 [endoplasmic reticulum membrane] + CoA [endoplasmic reticulum membrane] + 3-oxotetracosanoyl-CoA [endoplasmic reticulum membrane]. elongase II or III (3-oxotetracosanoyl-CoA) (No2), encoded by ELO3.
- H+ + NADPH + trans-tetracos-2-enoyl-CoA → tetracosanoyl-CoA + NADP(+) in the endoplasmic reticulum membrane. trans-2-enoyl-CoA reductase (n-C24:0CoA) (EC 1.3.1.93), encoded by TSC13.
- malonyl-CoA [endoplasmic reticulum membrane] + H+ [endoplasmic reticulum membrane] + tetracosanoyl-CoA [endoplasmic reticulum membrane] + 0.00010288 prot_Q6CW13 [cytoplasm] → CO2 [endoplasmic reticulum membrane] + CoA [endoplasmic reticulum membrane] + 3-oxohexacosanoyl-CoA [endoplasmic reticulum membrane]. elongase III (3-oxohexacosanoyl-CoA) (No1), encoded by ELO3.
- H+ + NADPH + trans-hexacos-2-enoyl-CoA → NADP(+) + hexacosanoyl-CoA in the endoplasmic reticulum membrane. trans-2-enoyl-CoA reductase (n-C26:0CoA) (EC 1.3.1.93), encoded by TSC13.
- (S)-3-hydroxytetradecanoyl-CoA [endoplasmic reticulum membrane] + 1.382e-10 prot_Q6CK24 [cytoplasm] → H2O [endoplasmic reticulum membrane] + trans-tetradec-2-enoyl-CoA [endoplasmic reticulum membrane]. B-hydroxyacyl-CoA dehydratase (trans-tetradec-2-enoyl-CoA) (No1), encoded by PHS1.
- H2O [endoplasmic reticulum membrane] + trans-tetradec-2-enoyl-CoA [endoplasmic reticulum membrane] + 1.382e-10 prot_Q6CK24 [cytoplasm] → (S)-3-hydroxytetradecanoyl-CoA [endoplasmic reticulum membrane]. B-hydroxyacyl-CoA dehydratase (trans-tetradec-2-enoyl-CoA) (reversible) (No1), encoded by PHS1.
- (S)-3-hydroxypalmitoyl-CoA [endoplasmic reticulum membrane] + 1.382e-10 prot_Q6CK24 [cytoplasm] → H2O [endoplasmic reticulum membrane] + trans-hexadec-2-enoyl-CoA [endoplasmic reticulum membrane]. B-hydroxyacyl-CoA dehydratase (trans-hexadec-2-enoyl-CoA) (No1), encoded by PHS1.
- H2O [endoplasmic reticulum membrane] + trans-hexadec-2-enoyl-CoA [endoplasmic reticulum membrane] + 1.382e-10 prot_Q6CK24 [cytoplasm] → (S)-3-hydroxypalmitoyl-CoA [endoplasmic reticulum membrane]. B-hydroxyacyl-CoA dehydratase (trans-hexadec-2-enoyl-CoA) (reversible) (No1), encoded by PHS1.
- 3-hydroxyoctadecanoyl-CoA [endoplasmic reticulum membrane] + 1.382e-10 prot_Q6CK24 [cytoplasm] → H2O [endoplasmic reticulum membrane] + trans-octadec-2-enoyl-CoA [endoplasmic reticulum membrane]. B-hydroxyacyl-CoA dehydratase (trans-octadec-2-enoyl-CoA) (No1), encoded by PHS1.
- H2O [endoplasmic reticulum membrane] + trans-octadec-2-enoyl-CoA [endoplasmic reticulum membrane] + 1.382e-10 prot_Q6CK24 [cytoplasm] → 3-hydroxyoctadecanoyl-CoA [endoplasmic reticulum membrane]. B-hydroxyacyl-CoA dehydratase (trans-octadec-2-enoyl-CoA) (reversible) (No1), encoded by PHS1.
- 3-hydroxyicosanoyl-CoA [endoplasmic reticulum membrane] + 1.382e-10 prot_Q6CK24 [cytoplasm] → H2O [endoplasmic reticulum membrane] + trans-icos-2-enoyl-CoA [endoplasmic reticulum membrane]. B-hydroxyacyl-CoA dehydratase (trans-icos-2-enoyl-CoA) (No1), encoded by PHS1.
- H2O [endoplasmic reticulum membrane] + trans-icos-2-enoyl-CoA [endoplasmic reticulum membrane] + 1.382e-10 prot_Q6CK24 [cytoplasm] → 3-hydroxyicosanoyl-CoA [endoplasmic reticulum membrane]. B-hydroxyacyl-CoA dehydratase (trans-icos-2-enoyl-CoA) (reversible) (No1), encoded by PHS1.
- 3-hydroxydocosanoyl-CoA [endoplasmic reticulum membrane] + 1.382e-10 prot_Q6CK24 [cytoplasm] → H2O [endoplasmic reticulum membrane] + trans-docos-2-enoyl-CoA [endoplasmic reticulum membrane]. B-hydroxyacyl-CoA dehydratase (trans-docos-2-enoyl-CoA) (No1), encoded by PHS1.
- H2O [endoplasmic reticulum membrane] + trans-docos-2-enoyl-CoA [endoplasmic reticulum membrane] + 1.382e-10 prot_Q6CK24 [cytoplasm] → 3-hydroxydocosanoyl-CoA [endoplasmic reticulum membrane]. B-hydroxyacyl-CoA dehydratase (trans-docos-2-enoyl-CoA) (reversible) (No1), encoded by PHS1.
- 3-hydroxytetracosanoyl-CoA [endoplasmic reticulum membrane] + 1.382e-10 prot_Q6CK24 [cytoplasm] → H2O [endoplasmic reticulum membrane] + trans-tetracos-2-enoyl-CoA [endoplasmic reticulum membrane]. B-hydroxyacyl-CoA dehydratase (trans-tetracos-2-enoyl-CoA) (No1), encoded by PHS1.
- H2O [endoplasmic reticulum membrane] + trans-tetracos-2-enoyl-CoA [endoplasmic reticulum membrane] + 1.382e-10 prot_Q6CK24 [cytoplasm] → 3-hydroxytetracosanoyl-CoA [endoplasmic reticulum membrane]. B-hydroxyacyl-CoA dehydratase (trans-tetracos-2-enoyl-CoA) (reversible) (No1), encoded by PHS1.
- (S)-3-hydroxyhexacosanoyl-CoA [endoplasmic reticulum membrane] + 1.382e-10 prot_Q6CK24 [cytoplasm] → H2O [endoplasmic reticulum membrane] + trans-hexacos-2-enoyl-CoA [endoplasmic reticulum membrane]. B-hydroxyacyl-CoA dehydratase (trans-hexacos-2-enoyl-CoA) (No1), encoded by PHS1.
- H2O [endoplasmic reticulum membrane] + trans-hexacos-2-enoyl-CoA [endoplasmic reticulum membrane] + 1.382e-10 prot_Q6CK24 [cytoplasm] → (S)-3-hydroxyhexacosanoyl-CoA [endoplasmic reticulum membrane]. B-hydroxyacyl-CoA dehydratase (trans-hexacos-2-enoyl-CoA) (reversible) (No1), encoded by PHS1.